AGORA2 Alistipes ihumii AP11: Butanoate metabolism
Organism: Alistipes ihumii AP11
3 reactions and 4 genes.

reaction | equation | compartment | EC | gene rule | PMID
ACTNDH: acetoin dehydrogenase complex | (R)-Acetoin + Coenzyme A + Nicotinamide adenine dinucleotide <=> Acetaldehyde + Acetyl-CoA + proton + Nicotinamide adenine dinucleotide - reduced | cytosol | 2.3.1.190 | unknown gene and BN352_RS01205 and BN352_RS01195 and BN352_RS01195 | -
BUTKr: Butyrate kinase, reversible | ATP + Butyrate <=> ADP + Butanoyl phosphate | cytosol | 2.7.2.7 | BN352_RS02590 | -
PBUTT: Phosphate butyryltransferase (EC 2.3.1.19) | Butanoyl-CoA + hydrogenphosphate <=> Butanoyl phosphate + Coenzyme A | cytosol | 2.3.1.19 | BN352_RS02585 | -